GMP biosynthesis in Geofilum rubicundum JCM 15548

Class: Purine metabolism. Proteins placed by automatic annotation (unreviewed entries).

Sub-pathway: GMP from XMP (L-Gln route)
Step 1 of 1: GMP synthase (glutamine-hydrolyzing) (EC 6.3.5.2). Genes: guaA (JCM15548_14428, A0A0E9LR28)
  XMP + L-glutamine + ATP + H2O = GMP + L-glutamate + AMP + diphosphate + 2 H(+) [RHEA:11680]
